MapMan bin: Enzyme classification > EC_1 oxidoreductases > EC_1.2 oxidoreductase acting on aldehyde or oxo group of donor
Species: Sequoiadendron giganteum
Database: MapMan bin assignment (PLAZA 5.0)
Identifier: 50.1.2
Parent bin: Enzyme classification > EC_1 oxidoreductases

Genes assigned to this bin (14):
SEGI_37179, SEGI_05965, SEGI_19661, SEGI_39050, SEGI_07281, SEGI_31418, SEGI_40559, SEGI_13238, SEGI_35797, SEGI_24964, SEGI_10120, SEGI_29051, SEGI_29964, SEGI_08670
